Bacterial secretion system - Pseudoxanthomonas japonensis
KEGG pathway pjp03070
Organism: Pseudoxanthomonas japonensis (Prokaryotes > Bacteria > other Gammaproteobacteria > Pseudoxanthomonas)
Genes are placed on KEGG's reference pathway by orthology. The organism may not use every step.
Only part of this genome's gene assignments is listed here.
Class: Environmental Information Processing > Membrane transport

Genes
- gspD (LAG73_13910): general secretion pathway protein D [K02453]
- gspE (LAG73_13965): type II secretion system ATPase GspE [K02454; EC 7.4.2.8]
- gspG (LAG73_13950): general secretion pathway protein G [K02456]
- secA (LAG73_13695): preprotein translocase subunit SecA [K03070; EC 7.4.2.8]
- secB (LAG73_18570): preprotein translocase subunit SecB [K03071]
- secD (LAG73_03710): preprotein translocase subunit SecD [K03072]
- secE (LAG73_12680): preprotein translocase subunit SecE [K03073]
- secF (LAG73_03715): preprotein translocase subunit SecF [K03074]
- secG (LAG73_05115): preprotein translocase subunit SecG [K03075]
- secY (LAG73_12515): preprotein translocase subunit SecY [K03076]
- ffh (LAG73_04475): signal recognition particle protein [K03106; EC 3.6.5.4]
- ftsY (LAG73_03625): fused signal recognition particle receptor [K03110]
- tatA (LAG73_17190): sec-independent protein translocase protein TatA [K03116]
- tatB (LAG73_17195): sec-independent protein translocase protein TatB [K03117]
- tatC (LAG73_17200): sec-independent protein translocase protein TatC [K03118]
- yajC (LAG73_03705): preprotein translocase subunit YajC [K03210]
- yidC (LAG73_17420): YidC/Oxa1 family membrane protein insertase [K03217]
- LAG73_14840: TolC family outer membrane protein [K12340]
